Glycerophospholipid metabolism in Methylotenera mobilis JLW8

Class: Membrane lipid metabolism. Proteins placed by automatic annotation (unreviewed entries).

Member: glycerol-3-phosphate dehydrogenase [NAD(P)(+)] (EC 1.1.1.94); glycerol-3-phosphate dehydrogenase (NAD(+)) (EC 1.1.1.8). Genes: gpsA (Mmol_0569, C6WU80)
  sn-glycerol 3-phosphate + NAD(+) = dihydroxyacetone phosphate + NADH + H(+) [RHEA:11092]
  sn-glycerol 3-phosphate + NADP(+) = dihydroxyacetone phosphate + NADPH + H(+) [RHEA:11096]
